Organism: Paludibacterium purpuratum. Proteins placed by automatic annotation (unreviewed entries).

Member: dTDP-4-dehydrorhamnose 3,5-epimerase (EC 5.1.3.13). Genes: DFP86_110166 (A0A4R7B1D6)
  dTDP-4-dehydro-6-deoxy-alpha-D-glucose = dTDP-4-dehydro-beta-L-rhamnose [RHEA:16969]
Member: dTDP-4-dehydrorhamnose reductase (EC 1.1.1.133). Genes: DFP86_110136 (A0A4R7B181)
  dTDP-beta-L-rhamnose + NADP(+) = dTDP-4-dehydro-beta-L-rhamnose + NADPH + H(+) [RHEA:21796]

Pathway: dTDP-L-rhamnose biosynthesis (carbohydrate biosynthesis) in Paludibacterium purpuratum.
